Riboflavin biosynthesis in Notoacmeibacter ruber

Class: Cofactor biosynthesis. Proteins placed by automatic annotation (unreviewed entries).

Sub-pathway: 5-amino-6-(D-ribitylamino)uracil from GTP
Step 2 of 4: diaminohydroxyphosphoribosylaminopyrimidine deaminase (EC 3.5.4.26); 5-amino-6-(5-phosphoribosylamino)uracil reductase (EC 1.1.1.193). Genes: ribD (D8780_02900, A0A3L7JEY8)
  2,5-diamino-6-hydroxy-4-(5-phosphoribosylamino)-pyrimidine + H2O + H(+) = 5-amino-6-(5-phospho-D-ribosylamino)uracil + NH4(+) [RHEA:21868]
  5-amino-6-(5-phospho-D-ribitylamino)uracil + NADP(+) = 5-amino-6-(5-phospho-D-ribosylamino)uracil + NADPH + H(+) [RHEA:17845]

Sub-pathway: riboflavin from 2-hydroxy-3-oxobutyl phosphate and 5-amino-6-(D-ribitylamino)uracil
Step 1 of 2: 6,7-dimethyl-8-ribityllumazine synthase (EC 2.5.1.78). Genes: ribH (D8780_14120, A0A3L7JH34)
  (2S)-2-hydroxy-3-oxobutyl phosphate + 5-amino-6-(D-ribitylamino)uracil = 6,7-dimethyl-8-(1-D-ribityl)lumazine + phosphate + 2 H2O + H(+) [RHEA:26152]
